Biosynthesis of vancomycin group antibiotics - Cystobacter fuscus
KEGG pathway cfus01055
Organism: Cystobacter fuscus (Prokaryotes > Bacteria > Myxococcota > Cystobacter)
The steps and any description are KEGG's general ones. This genome's genes are matched to them by orthology.
Class: Metabolism > Metabolism of terpenoids and polyketides

## Reactions
dTDP-glucose => dTDP-4-oxo-6-deoxy-D-glucose. dTDP-glucose <=> dTDP-4-oxo-6-deoxy-D-glucose + H2O (R06513, EC 4.2.1.46). Catalysed by dTDP-glucose 4,6-dehydratase: CYFUS_004499, CYFUS_006014.
3,5-Dihydroxyphenylglyoxylate => 3,5-Dihydroxy-phenylglycine. 3,5-Dihydroxy-phenylglycine + 2-Oxoglutarate <=> 3,5-Dihydroxyphenylglyoxylate + L-Glutamate (R06634, EC 2.6.1.103). Catalysed by (S)-3,5-dihydroxyphenylglycine transaminase: CYFUS_001036, CYFUS_002910.
L-Tyrosine + 4-Hydroxyphenylglyoxylate => 3-(4-Hydroxyphenyl)pyruvate + L-4-Hydroxyphenylglycine. 4-Hydroxyphenylglyoxylate + L-Tyrosine <=> L-4-Hydroxyphenylglycine + 3-(4-Hydroxyphenyl)pyruvate (R06626, EC 2.6.1.103). Catalysed by (S)-3,5-dihydroxyphenylglycine transaminase: CYFUS_001036, CYFUS_002910.
3-(4-Hydroxyphenyl)pyruvate => (S)-4-Hydroxymandelate. 3-(4-Hydroxyphenyl)pyruvate + Oxygen <=> (S)-4-Hydroxymandelate + CO2 (R06632, EC 1.13.11.46). Catalysed by 4-hydroxymandelate synthase: CYFUS_002913.
(S)-4-Hydroxymandelate => 4-Hydroxyphenylglyoxylate. (S)-4-Hydroxymandelate + Oxygen <=> 4-Hydroxyphenylglyoxylate + Hydrogen peroxide (R06633, EC 1.1.3.46). Catalysed by 4-hydroxymandelate oxidase: CYFUS_002912, CYFUS_008761.

## Other genes on the map
CYFUS_000252: hypothetical protein [K16444; EC 2.4.1.310]

## Compounds on the reference map, across all species
L-Tyrosine; Malonyl-CoA; dTDP-glucose; 3-(4-Hydroxyphenyl)pyruvate; (S)-4-Hydroxymandelate; 4-Hydroxyphenylglyoxylate; dTDP-3,4-dioxo-2,6-dideoxy-D-glucose; Vancomycin; dTDP-4-oxo-6-deoxy-D-glucose; Chloroeremomycin; 3,5-Dihydroxy-phenylglycine; dTDP-3-amino-2,3,6-trideoxy-4-keto-D-glucose; dTDP-3-amino-2,3,6-trideoxy-C-methyl-D-erythro-hexopyranos-4-ulose; dTDP-L-4-oxovancosamine; dTDP-L-epivancosamine; dTDP-L-vancosamine; L-4-Hydroxyphenylglycine; 3,5-Dihydroxyphenylacetyl-CoA; 3,5-Dihydroxyphenylglyoxylate

## Related pathways
Phenylalanine, tyrosine and tryptophan biosynthesis; Amino sugar and nucleotide sugar metabolism; Pyruvate metabolism
